Organism: Danio rerio

Receptors in cell-cell communication lists:
1. cntn1a (Contactin-1a): listed by ConnectomeDB2025; inferred from the human pair; PMID 10103110, 20133774, 21969550, 7628014
2. cntn2: listed by ConnectomeDB2025; inferred from the human pair; PMID 8663515

Ligand: ptprz1a